A KEGG organism pathway
Organism: Nosocomiicoccus massiliensis (Prokaryotes > Bacteria > Bacilli > Nosocomiicoccus)
Derived from the reference map by orthology, which does not show that the pathway is active here.

[Genes]
CJ229_007735: MraY family glycosyltransferase [K02851; EC 2.7.8.33, 2.7.8.35]
pgaC (CJ229_003055): poly-beta-1,6-N-acetyl-D-glucosamine synthase [K11936; EC 2.4.1.-]
CJ229_003060: hypothetical protein [K21461]
cysE (CJ229_005490): serine O-acetyltransferase [K00640; EC 2.3.1.30]

This pathway is Exopolysaccharide biosynthesis - Nosocomiicoccus massiliensis.
KEGG pathway nmy00543
Class: Metabolism > Glycan biosynthesis and metabolism
